Malonyl-CoA biosynthesis in Psychroflexus aurantiacus

Class: Lipid metabolism. Proteins placed by automatic annotation (unreviewed entries).

Sub-pathway: malonyl-CoA from acetyl-CoA
Step 1 of 1: biotin carboxylase (EC 6.3.4.14). Genes: accC (G3567_01705, A0A6B3R0G0)
  N(6)-biotinyl-L-lysyl-[protein] + hydrogencarbonate + ATP = N(6)-carboxybiotinyl-L-lysyl-[protein] + ADP + phosphate + H(+) [RHEA:13501]
Step 1 of 1: acetyl-CoA carboxytransferase (EC 2.1.3.15). Genes: accD (G3567_04425, A0A6B3QYW2), accA (G3567_06920, A0A6B3R300)
  N(6)-carboxybiotinyl-L-lysyl-[protein] + acetyl-CoA = N(6)-biotinyl-L-lysyl-[protein] + malonyl-CoA [RHEA:54728]

Not placed at a step:
Other members. Genes: accC (G3567_07745, A0A6B3R4F2)
